A KEGG organism pathway
Organism: Plasmodium brasilianum (Eukaryotes > Protists > Alveolates > Apicomplexans)
Projected from a reference pathway through KEGG orthologs, so not all of it need apply to this organism.

## Reactions
* D-Glucose 1-phosphate => UDP-glucose. UTP + D-Glucose 1-phosphate <=> Diphosphate + UDP-glucose (R00289, EC 2.7.7.64). Catalysed by UDP-sugar pyrophosphorylase: MKS88_003220 (92371307).
* D-Glucuronate 1-phosphate <=> UDP-glucuronate. UTP + D-Glucuronate 1-phosphate <=> Diphosphate + UDP-glucuronate (R01381, EC 2.7.7.64). Catalysed by UDP-sugar pyrophosphorylase: MKS88_003220.
* D-Ribulose 5-phosphate <=> D-Xylulose 5-phosphate (R01529, EC 5.1.3.1). Catalysed by ribulose-phosphate 3-epimerase: MKS88_005594 (92373681).

This pathway is Pentose and glucuronate interconversions - Plasmodium brasilianum.
KEGG pathway pbrs00040
Class: Metabolism > Carbohydrate metabolism
